Organism: Petunia axillaris
Source: MapMan bin assignment (PLAZA 5.0)

Nucleobase cation transporter (1):
Peaxi162Scf00138g00041

MapMan bin: Solute transport > carrier-mediated transport > APC superfamily > NCS-1 family
Identifier: 24.2.3.2
Parent bin: Solute transport > carrier-mediated transport > APC superfamily
Child terms with annotated genes: Solute transport > carrier-mediated transport > APC superfamily > NCS-1 family > nucleobase cation transporter (PLUTO) (1)
